Tyrosine metabolism - Cytophaga hutchinsonii
KEGG pathway chu00350
Organism: Cytophaga hutchinsonii (Prokaryotes > Bacteria > Bacteroidota > Cytophaga)
Derived from the reference map by orthology, which does not show that the pathway is active here.
Class: Metabolism > Amino acid metabolism

## Reactions
L-Tyrosine <=> 3-(4-Hydroxyphenyl)pyruvate. L-Tyrosine + 2-Oxoglutarate <=> 3-(4-Hydroxyphenyl)pyruvate + L-Glutamate (R00734, EC 2.6.1.1, 2.6.1.9). Catalysed by aspartate aminotransferase: aspB (CHU_0784); histidinol-phosphate aminotransferase: hisC (CHU_1269).
Succinate semialdehyde => Succinate. Succinate semialdehyde + NAD+ + H2O <=> Succinate + NADH + H+ (R00713, EC 1.2.1.16). Catalysed by succinate-semialdehyde dehydrogenase / glutarate-semialdehyde dehydrogenase: yneI (CHU_0914).
Succinate semialdehyde => Succinate. Succinate semialdehyde + NADP+ + H2O <=> Succinate + NADPH + H+ (R00714, EC 1.2.1.16, 1.2.1.79). Catalysed by succinate-semialdehyde dehydrogenase / glutarate-semialdehyde dehydrogenase: yneI.
3,4-Dihydroxyphenylethyleneglycol <=> 3,4-Dihydroxymandelaldehyde. 3,4-Dihydroxyphenylethyleneglycol + NAD+ <=> 3,4-Dihydroxymandelaldehyde + NADH + H+ (R04880, EC 1.1.1.1). Catalysed by S-(hydroxymethyl)glutathione dehydrogenase / alcohol dehydrogenase: adhP (CHU_1246).
